Organism: Rattus norvegicus (translated from human by orthology)

Regulation collected from pathway and interaction resources:
- A6J4J4 acts on [this gene product] [SPIKE; PMID 17525332]
- A0A0G2JSI8 regulates transcription of [this gene product] [HTRIdb; PMID 20610535]
- Binding partners, no direction known: A6IX89 [HPRD, SPIKE; PMID 12180907, 16713569]; Atxn1 [HPRD, SPIKE; PMID 16713569]; Col1a1 [HPRD, SPIKE; PMID 12180907, 16713569]; Col4a1 [HPRD, SPIKE; PMID 12180907, 16713569]; Col4a2 [HPRD, SPIKE; PMID 12180907, 16713569]; Col4a3 [HPRD, SPIKE; PMID 12180907, 16713569]; Col4a4 [HPRD, SPIKE; PMID 12180907, 16713569]; Col4a5 [HPRD, SPIKE; PMID 12180907, 16713569]; Col4a6 [HPRD, SPIKE; PMID 12180907, 16713569]; Fn1 [HPRD, SPIKE; PMID 12180907, 16713569]; Matn1 [HPRD, SPIKE; PMID 11896063, 16713569]; Matn4 [HPRD, SPIKE; PMID 11896063, 16713569]

Target: Matn2
Identifier: F1LXS3